Selenocompound metabolism in Brucella ovis (strain ATCC 25840 / 63/290 / NCTC 10512)
Subsystem of Path2Models BMID000000141488, a genome-scale metabolic model of Brucella ovis (strain ATCC 25840 / 63/290 / NCTC 10512). It holds 9 reactions and 11 genes.
The model assigns no subsystems; reactions are grouped by the KEGG pathway of their KEGG reaction, so a group may be only a fragment of its pathway. Arrows are two-way because the pipeline did not curate directions.

1. Hydrogen selenide:NADP+ oxidoreductase (MNXR15372_i), EC 1.8.1.2, 1.8.1.9
   2 H(+) + 3 H2O + 3 NADP(+) + hydrogen selenide <-> 5 H(+) + selenous acid + 3 NADPH  (intracellular)
   Genes: BOV_RS18895 [BOV_0993] or trxB [BOV_1450]

2. R09367 (MNXR61124_i)
   H(+) + selenous acid + 4 glutathione <-> glutathione disulfide(2-) + 3 H2O + selenodiglutathione(2-)  (intracellular)

3. L-selenocysteine selenide-lyase (L-alanine-forming) (MNXR57189_i), EC 4.4.1.16
   H(+) + L-alanine zwitterion + an oxidized electron acceptor + hydrogen selenide <-> AH2 + L-selenocysteine zwitterion  (intracellular)
   Genes: BOV_RS04605 [BOV_0928]

4. ATP:selenate adenylyltransferase (MNXR55908_i), EC 2.7.7.4
   2 H(+) + selenic acid + ATP <-> 2 H(+) + diphosphate(3-) + adenosine 5'-phosphoselenate  (intracellular)
   Genes: cysD [BOV_0185] or cysN [BOV_0186] or MetaCyc_GH2V_184_MONOMER or MetaCyc_GH2V_185_MONOMER

5. Selenomethionine:tRNAMet ligase (AMP-forming) (MNXR59708_i), EC 6.1.1.10
   diphosphate(3-) + AMP + Sem-tRNA(Met) <-> L-selenomethionine + ATP + tRNA(Met)  (intracellular)
   Genes: metG [BOV_0962]

6. 5-methyltetrahydropteroyltri-L-glutamate:L-selenohomocysteine Se-methyltransferase (MNXR61122_i), EC 2.1.1.13, 2.1.1.14
   5 H(+) + L-selenomethionine + tetrahydropteroyltri-L-glutamate(4-) <-> 5 H(+) + selenohomocysteine + 5-methyltetrahydropteroyltri-L-glutamate(4-)  (intracellular)
   Genes: metH [BOV_0182]

7. Selenocystathionine L-homocysteine-lyase (deaminating) (MNXR15847_i), EC 4.4.1.8
   2 H(+) + NH4(+) + pyruvate + selenohomocysteine <-> 2 H(+) + L-selenocystathionine + H2O  (intracellular)
   Genes: BOV_RS03660 [BOV_0734] or MetaCyc_GH2V_732_MONOMER

8. Se-methyl-L-selenocysteine methaneselenol-lyase (deaminating; pyruvate-forming) (MNXR61123_i), EC 4.4.1.16
   H2O + Se-methyl-L-selenocysteine zwitterion <-> NH4(+) + pyruvate + methylselenol  (intracellular)
   Genes: BOV_RS04605 [BOV_0928]

9. methaneselenol:NADP+ oxidoreductase (MNXR61128_i), EC 1.8.1.9
   2 H2O + 2 NADP(+) + methylselenol <-> 2 H(+) + Methylselenic acid + 2 NADPH  (intracellular)
   Genes: BOV_RS18895 [BOV_0993] or trxB [BOV_1450]